# Inositol phosphate metabolism - Lactobacillus kefiranofaciens subsp. kefiranofaciens
KEGG pathway lke00562
Organism: Lactobacillus kefiranofaciens subsp. kefiranofaciens (Prokaryotes > Bacteria > Bacilli > Lactobacillus)
Genes are placed on KEGG's reference pathway by orthology. The organism may not use every step.
Class: Metabolism > Carbohydrate metabolism

Reactions:
  Glycerone phosphate => D-Glyceraldehyde 3-phosphate. D-Glyceraldehyde 3-phosphate <=> Glycerone phosphate (R01015, EC 5.3.1.1). Catalysed by triosephosphate isomerase (TIM): tpiA (WANG_0951).
  scyllo-Inositol <=> 2,4,6/3,5-Pentahydroxycyclohexanone. scyllo-Inositol + NADP+ <=> 2,4,6/3,5-Pentahydroxycyclohexanone + NADPH + H+ (R09954, EC 1.1.1.-). Catalysed by scyllo-inositol 2-dehydrogenase (NADP+): WANG_1807.
